Arginine biosynthesis - Ancylobacter novellus
KEGG pathway sno00220
Organism: Ancylobacter novellus (Prokaryotes > Bacteria > Alphaproteobacteria > Ancylobacter)
Derived from the reference map by orthology, which does not show that the pathway is active here.
Class: Metabolism > Amino acid metabolism

## Ornithine biosynthesis, glutamate => ornithine (module M00028, complete in this genome)
1) L-Glutamate => N-Acetyl-L-glutamate. Acetyl-CoA + L-Glutamate <=> CoA + N-Acetyl-L-glutamate (R00259, EC 2.3.1.1). Catalysed by glutamate N-acetyltransferase / amino-acid N-acetyltransferase: Snov_2788.
2) N-Acetyl-L-glutamate => N-Acetyl-L-glutamate 5-phosphate. ATP + N-Acetyl-L-glutamate <=> ADP + N-Acetyl-L-glutamate 5-phosphate (R02649, EC 2.7.2.8). Catalysed by acetylglutamate kinase: Snov_4013.
3) N-Acetyl-L-glutamate 5-phosphate => N-Acetyl-L-glutamate 5-semialdehyde. N-Acetyl-L-glutamate 5-semialdehyde + Orthophosphate + NADP+ <=> N-Acetyl-L-glutamate 5-phosphate + NADPH + H+ (R03443, EC 1.2.1.38). Catalysed by N-acetyl-gamma-glutamyl-phosphate reductase: Snov_1359.
4) N-Acetyl-L-glutamate 5-semialdehyde => N-Acetylornithine. N-Acetylornithine + 2-Oxoglutarate <=> N-Acetyl-L-glutamate 5-semialdehyde + L-Glutamate (R02283, EC 2.6.1.11). Catalysed by acetylornithine/N-succinyldiaminopimelate aminotransferase: Snov_4492.
5) N-Acetylornithine => L-Ornithine. N-Acetylornithine + H2O <=> Acetate + L-Ornithine (R00669, EC 3.5.1.16). Catalysed by acetylornithine deacetylase: Snov_2629, Snov_4489, Snov_4225, Snov_4249. Alternatively: N-Acetylornithine + L-Glutamate <=> L-Ornithine + N-Acetyl-L-glutamate (R02282, EC 2.3.1.35). Catalysed by glutamate N-acetyltransferase / amino-acid N-acetyltransferase: Snov_2788.

## Arginine biosynthesis, ornithine => arginine (module M00844, complete in this genome)
1) Carbamoyl phosphate + L-Ornithine => L-Citrulline. Carbamoyl phosphate + L-Ornithine <=> Orthophosphate + L-Citrulline (R01398, EC 2.1.3.3). Catalysed by ornithine carbamoyltransferase: Snov_4204, Snov_4491.
2) L-Citrulline + L-Aspartate => N-(L-Arginino)succinate. ATP + L-Citrulline + L-Aspartate <=> AMP + Diphosphate + N-(L-Arginino)succinate (R01954, EC 6.3.4.5). Catalysed by argininosuccinate synthase: Snov_3351.
3) N-(L-Arginino)succinate => L-Arginine + Fumarate. N-(L-Arginino)succinate <=> Fumarate + L-Arginine (R01086, EC 4.3.2.1). Catalysed by argininosuccinate lyase: Snov_3462.

## Ornithine-ammonia cycle (module M00978, partly present)
1) Ammonia => L-Glutamine. ATP + L-Glutamate + Ammonia <=> ADP + Orthophosphate + L-Glutamine (R00253, EC 6.3.1.2). Catalysed by glutamine synthetase: Snov_0414, Snov_0337, Snov_0935, Snov_2222.
2) L-Glutamine => Carbamoyl phosphate. 2 ATP + L-Glutamine + HCO3- + H2O <=> 2 ADP + Orthophosphate + L-Glutamate + Carbamoyl phosphate (R00575, EC 6.3.5.5). Catalysed by carbamoyl-phosphate synthase large subunit: Snov_2356; carbamoyl-phosphate synthase small subunit: Snov_2354.
3) Carbamoyl phosphate => L-Citrulline. Reaction R01398 (Snov_4204, Snov_4491), as in step 1 of module M00844.
4) L-Citrulline => N-(L-Arginino)succinate. Reaction R01954 (Snov_3351), as in step 2 of module M00844.
5) N-(L-Arginino)succinate => L-Arginine. Reaction R01086 (Snov_3462), as in step 3 of module M00844.
6) L-Arginine => CO2 + Ammonia. Reaction R13308. No gene is listed for this step.

## Further reactions
  N-Acetyl-L-citrulline => L-Citrulline. N-Acetyl-L-citrulline + H2O <=> Acetate + L-Citrulline (R09107, EC 3.5.1.16). Catalysed by acetylornithine deacetylase: Snov_2629, Snov_4489, Snov_4225, Snov_4249.
  L-Arginine => L-Ornithine + Urea. L-Arginine + H2O <=> L-Ornithine + Urea (R00551, EC 3.5.3.1). Catalysed by arginase: Snov_1127.
  L-Glutamate <=> Ammonia. L-Glutamate + NAD+ + H2O <=> 2-Oxoglutarate + Ammonia + NADH + H+ (R00243, EC 1.4.1.2). Catalysed by glutamate dehydrogenase: Snov_2813.
  Ammonia <=> Carbamoyl phosphate. ATP + Ammonia + HCO3- <=> ADP + Carbamoyl phosphate + H2O (R00150, EC 2.7.2.2). Catalysed by carbamate kinase: Snov_4203.
  L-Arginine <=> L-Citrulline. L-Arginine + H2O <=> L-Citrulline + Ammonia (R00552, EC 3.5.3.6). Catalysed by arginine deiminase: Snov_4202, Snov_0153.
  L-Glutamine => Ammonia. L-Glutamine + H2O <=> L-Glutamate + Ammonia (R00256, EC 3.5.1.2, 6.3.5.5). Catalysed by glutaminase: Snov_0412; carbamoyl-phosphate synthase large subunit: Snov_2356; carbamoyl-phosphate synthase small subunit: Snov_2354; phosphoribosylformylglycinamidine synthase subunit PurQ / glutaminase: Snov_2149.
  Urea <=> Urea-1-carboxylate. ATP + Urea + HCO3- <=> ADP + Orthophosphate + Urea-1-carboxylate (R00774, EC 6.3.4.6). Catalysed by urea/guanidine carboxylase: Snov_1575.
  Urea-1-carboxylate => CO2. Urea-1-carboxylate + H2O <=> 2 CO2 + 2 Ammonia (R00005, EC 3.5.1.54). Catalysed by allophanate hydrolase: Snov_3775.
  Urea => Ammonia + HCO3-. Urea + 2 H2O <=> HCO3- + 2 Ammonia (R13420, EC 3.5.1.5). Catalysed by urease subunit alpha: Snov_1390; urease subunit gamma/beta: Snov_1389.
  2-Oxoglutarate => L-Glutamate. L-Aspartate + 2-Oxoglutarate <=> Oxaloacetate + L-Glutamate (R00355, EC 2.6.1.1). Catalysed by aspartate aminotransferase: Snov_2367.

## Compounds on the reference map, across all species
CO2; Ammonia; L-Glutamate; 2-Oxoglutarate; L-Aspartate; L-Arginine; L-Glutamine; L-Ornithine; Urea; Fumarate; Carbamoyl phosphate; L-Citrulline; N-Acetylornithine; N-Acetyl-L-glutamate; Urea-1-carboxylate; N-Acetyl-L-glutamate 5-semialdehyde; N-(L-Arginino)succinate; N-Acetyl-L-glutamate 5-phosphate; N-Acetyl-L-citrulline; LysW-L-glutamate; LysW-L-glutamyl 5-phosphate; LysW-L-glutamate 5-semialdehyde; LysW-L-ornithine

## Modules complete in this genome
  Ornithine biosynthesis, glutamate => ornithine (M00028)
  Arginine biosynthesis, ornithine => arginine (M00844)

## Related pathways
  Citrate cycle (TCA cycle); Pyrimidine metabolism; Alanine, aspartate and glutamate metabolism; Arginine and proline metabolism; D-Amino acid metabolism; Nitrogen metabolism
